2127028.3 (emmamglass/ProbioticsAndWomensHealth): Pyruvate metabolism
Organism: Candidatus Ornithobacterium hominis
3 reactions and 4 genes.
The model file names no subsystems; reactions are grouped by the subsystem or pathway that their identifiers have in BiGG, VMH, KEGG or MetaCyc, so a group may be only a fragment of its pathway.
Gene identifiers with a prefix, such as chrz:CO230_10590, appear to be sequence matches in KEGG and can belong to other species.

reaction | equation | compartment | EC | gene rule | PMID
NTP:pyruvate O2-phosphotransferase | NTP + Pyruvate ⇌ NDP + Phosphoenolpyruvate + H+ | cytosol | 2.7.1.40 | chrz:CO230_10590 or orh:Ornrh_1270 | -
Phosphoenolpyruvate Carboxylase | H2O + CO2 + Phosphoenolpyruvate ⇌ Phosphate + Oxaloacetate + H+ | cytosol | 4.1.1.31 | emg:BBD33_12770 | -
(R)-S-Lactoylglutathione methylglyoxal-lyase (isomerizing) | (R)-S-Lactoylglutathione ⇌ GSH + 2-Oxopropanal | cytosol | 4.4.1.5 | haxi:HAALTHF_01000n | -